Nitrogen metabolism - Mycolicibacterium helvum
KEGG pathway mhev00910
Organism: Mycolicibacterium helvum (Prokaryotes > Bacteria > Actinomycetota > Mycolicibacterium)
The steps and any description are KEGG's general ones. This genome's genes are matched to them by orthology.
Class: Metabolism > Energy metabolism

The biological process of the nitrogen cycle is a complex interplay among different microorganisms catalyzing different reactions, where nitrogen is found in various oxidation states ranging from +5 in nitrate to -3 in ammonia. The core nitrogen cycle involves four reduction pathways and two oxidation pathways. Nitrogen fixation is the process of reducing atmospheric molecular nitrogen to ammonia, a biologically useful reduced form incorporated into amino acids and other vital compounds. The ability of fixing atmospheric nitrogen by the nitrogenase enzyme complex is present in restricted prokaryotes (diazotrophs). The other reduction pathways are assimilatory nitrate reduction and dissimilatory nitrate reduction both for conversion to ammonia, and denitrification. Denitrification is a respiration in which nitrate or nitrite is reduced as a terminal electron acceptor under low oxygen or anoxic conditions, producing gaseous nitrogen compounds (N2, NO and N2O) to the atmosphere. The two oxidation pathways are nitrification and anaerobic ammonium oxidation (anammox). Nitrification is the oxidation of ammonia (NH3) with oxygen into nitrite followed by the oxidation of nitrite into nitrate. The first step is performed by ammonia-oxidizing microorganisms (e.g., Nitrosomonas and Nitrosococcus) and the second step by nitrite-oxidizing microorganisms (e.g., Nitrobacter). Anammox is a biochemical process of oxidizing ammonium (NH4+) into dinitrogen gas (N2) using nitrite as an electron acceptor. It occurs in the anammoxosome, a membrane bound compartment inside the cytoplasm, of anammox bacteria (e.g., Planctomycetes).

## Reactions
- Nitrite => Ammonia. Ammonia + 3 NAD+ + 2 H2O <=> Nitrite + 3 NADH + 3 H+ (R00787, EC 1.7.1.15). Catalysed by nitrite reductase (NADH) large subunit: MHEL_56750; nitrite reductase (NADH) small subunit: MHEL_56740.
- Carbamoyl phosphate => Carbamate. ATP + Carbamate <=> ADP + Carbamoyl phosphate (R01395, EC 2.7.2.2). Catalysed by carbamate kinase: MHEL_03950, MHEL_40740.
- Ammonia => L-Glutamine. ATP + L-Glutamate + Ammonia <=> ADP + Orthophosphate + L-Glutamine (R00253, EC 6.3.1.2). Catalysed by glutamine synthetase: glnA4 (MHEL_00460), glnN (MHEL_02500), glnT (MHEL_25970), MHEL_36550, glnA4-1 (MHEL_37470), MHEL_37600, MHEL_42580, MHEL_44310, glnA3 (MHEL_52800), MHEL_57270, MHEL_57280, glnA_1 (MHEL_59230), glnA_2 (MHEL_59300).
- L-Glutamate <=> Ammonia. L-Glutamate + NAD+ + H2O <=> 2-Oxoglutarate + Ammonia + NADH + H+ (R00243, EC 1.4.1.2, 1.4.1.3). Catalysed by glutamate dehydrogenase (NAD(P)+): gdhA (MHEL_37440); glutamate dehydrogenase: gdh (MHEL_03150).
- L-Glutamate <=> Ammonia. L-Glutamate + NADP+ + H2O <=> 2-Oxoglutarate + Ammonia + NADPH + H+ (R00248, EC 1.4.1.13, 1.4.1.3, 1.4.1.4). Catalysed by glutamate dehydrogenase (NAD(P)+): gdhA; glutamate dehydrogenase (NADP+): MHEL_33250; glutamate synthase (NADPH) large chain: MHEL_23920, MHEL_56250; glutamate synthase (NADPH) small chain: gltD (MHEL_23930), MHEL_56240.
- L-Glutamine => L-Glutamate. 2 L-Glutamate + NADP+ <=> L-Glutamine + 2-Oxoglutarate + NADPH + H+ (R00114, EC 1.4.1.13). Catalysed by glutamate synthase (NADPH) large chain: MHEL_23920, MHEL_56250; glutamate synthase (NADPH) small chain: gltD, MHEL_56240.
- CO2 => HCO3-. HCO3- + H+ <=> CO2 + H2O (R10092, EC 4.2.1.1). Catalysed by carbonic anhydrase: MHEL_01090, MHEL_07350, mtcA2 (MHEL_27420).
- 2-Nitropropane => Nitrite. Ethylnitronate + Oxygen + Reduced FMN <=> Acetaldehyde + Nitrite + FMN + H2O (R00025, EC 1.13.12.16). Catalysed by nitronate monooxygenase: MHEL_44940.

## Other genes on the map
- MHEL_56760: putative integral membrane nitrite extrusion protein NarK3 [K02575]

## Compounds on the reference map, across all species
Oxygen; CO2; Ammonia; L-Glutamate; Formate; L-Glutamine; Nitrite; Carbamoyl phosphate; Hydroxylamine; Nitrate; HCO3-; Formamide; Nitric oxide; Nitrogen; Nitrile; Nitrous oxide; Cyanate; Carbamate; Hydrazine; Nitroalkane

## Related pathways
- Arginine biosynthesis; Alanine, aspartate and glutamate metabolism; Cyanoamino acid metabolism; Glyoxylate and dicarboxylate metabolism; Methane metabolism; Other carbon fixation pathways
